Regulon: AA54G00400 targets
Species: Aethionema arabicum
Database: PlantRegMap
Method: promoter scan with the factor's binding motif, no further support

Genes with the motif in their promoter (440):
AA30G00011, AA39G00758, AA53G00418, AA65G00219, AA26G00825, AA96G00004, AA40G00483, AA87G00024, AA39G00631, AA61G00344, AA1G00122, AA12G00222, AA61G00436, AA30G00350, AA102G00208, AA245G00011, AA21G00410, AA6G00135, AA15G00295, AA6G00112, AA38G00043, AA57G00345, AA6G00001, AA39G00285, AA27G00030,
AA9G00029, AA16G00003, AA53G00601, AA53G00423, AA40G00216, AA63G00008, AA40G00657, AA74G00019, AA96G00045, AA54G00165, AA32G01112, AA32G00102, AA40G00407, AA21G00176, AA39G00058, AA105G00014, AA97G00020, AA54G00275, AA44G00313, AA87G00078, AA63G00018, AA1G00057, AA54G00309, AA61G00107, AA99G00011,
AA25G00025, AA61G00188, AA503G00002, AA57G00136, AA3G00239, AA57G00203, AA15G00277, AA238G00001, AA10G00033, AA32G00443, AA6G00222, AA123G00162, AA9G00017, AA549G00004, AA753G00001, AA32G00256, AA2G00220, AA93G00048, AA2G00223, AA31G00120, AA47G00007, AA44G00072, AA57G00060, AA40G00537, AA87G00194,
AA53G01250, AA53G00693, AA25G00084, AA16G00133, AA46G00144, AA26G00687, AA14G00070, AA26G00347, AA65G00014, AA44G00327, AA39G00720, AA53G00689, AA2G00232, AA40G00406, AA37G00146, AA65G00183, AA21G00481, AA65G00186, AA30G00212, AA36G00033, AA40G00669, AA12G00057, AA102G00271, AA19G00087, AA2G00070,
AA5G00270, AA11G00057, AA11G00062, AA27G00191, AA29G00315, AA1006G00001, AA1G00149, AA61G00391, AA22G00091, AA93G00012, AA102G00210, AA10G00181, AA21G00401, AA125G00009, AA37G00139, AA65G00184, AA8G00128, AA911G00001, AA70G00003, AA57G00089, AA10G00368, AA54G00195, AA211G00003, AA42G00045, AA231G00015,
AA54G00162, AA61G00202, AA54G00069, AA9G00124, AA53G00643, AA26G00831, AA53G01404, AA30G00138, AA87G00039, AA592G00001, AA57G00125, AA54G00190, AA31G00729, AA27G00192, AA53G01115, AA17G00111, AA57G00130, AA3G00010, AA118G00028, AA53G01321, AA1G00132, AA57G00327, AA44G00214, AA44G00368, AA30G00072,
AA26G00710, AA53G00531, AA11G00012, AA34G00029, AA31G00695, AA8G00309, AA102G00156, AA30G00177, AA9G00114, AA30G00315, AA3G00057, AA87G00249, AA311G00007, AA31G00642, AA54G00164, AA60G00084, AA481G00003, AA102G00212, AA64G00027, AA3G00148, AA53G00348, AA26G00568, AA17G00085, AA60G00271, AA8G00145,
AA39G00386, AA26G00684, AA3G00258, AA356G00004, AA8G00312, AA13G00011, AA205G00001, AA32G01026, AA60G00025, AA60G00221, AA34G00027, AA44G00370, AA60G00220, AA12G00138, AA6G00218, AA93G00107, AA78G00004, AA39G00281, AA40G00298, AA111G00001, AA60G00237, AA81G00055, AA6G00328, AA54G00293, AA39G00086,
AA36G00034, AA61G00409, AA74G00011, AA93G00195, AA87G00403, AA6G00148, AA61G00246, AA30G00230, AA61G00329, AA1016G00002, AA3G00259, AA21G00471, AA62G00061, AA57G00415, AA26G00697, AA93G00077, AA44G00304, AA53G00859, AA26G00724, AA96G00094, AA57G00252, AA22G00092, AA26G00024, AA43G00112, AA23G00029,
AA15G00079, AA39G00112, AA57G00509, AA71G00008, AA40G00001, AA29G00320, AA16G00125, AA31G00709, AA54G00327, AA5G00110, AA39G00054, AA8G00060, AA31G00708, AA8G00091, AA30G00235, AA3G00084, AA114G00013, AA33G00013, AA9G00098, AA60G00064, AA39G00718, AA44G00696, AA193G00008, AA26G00514, AA26G00411,
AA31G00652, AA44G00202, AA54G00166, AA31G00655, AA56G00009, AA10G00347, AA133G00003, AA55G00061, AA2G00023, AA19G00120, AA1G00160, AA40G00339, AA39G00069, AA439G00002, AA231G00013, AA61G00331, AA34G00030, AA40G00605, AA60G00259, AA26G00382, AA31G00654, AA123G00164, AA30G00373, AA19G00470, AA53G00603,
AA44G00316, AA61G00321, AA26G00389, AA37G00037, AA44G00036, AA31G00088, AA29G00198, AA102G00267, AA102G00244, AA26G00227, AA33G00001, AA179G00003, AA39G00419, AA26G00383, AA44G00318, AA13G00024, AA61G00214, AA44G00618, AA32G01170, AA273G00001, AA40G00276, AA6G00079, AA39G00182, AA15G00021, AA44G00046,
AA6G00223, AA54G00163, AA1G00089, AA3G00078, AA154G00014, AA12G00179, AA50G00054, AA8G00224, AA40G00309, AA53G00858, AA43G00123, AA57G00291, AA53G01325, AA40G00507, AA30G00006, AA34G00028, AA39G00083, AA44G00221, AA26G00725, AA1976G00001, AA26G00516, AA93G00044, AA169G00009, AA33G00215, AA54G00298,
AA372G00002, AA18G00167, AA68G00022, AA96G00166, AA41G00011, AA53G00417, AA123G00130, AA2G00148, AA31G00354, AA33G00077, AA169G00002, AA57G00456, AA21G00217, AA31G00135, AA304G00006, AA3G00250, AA44G00478, AA33G00148, AA160G00005, AA93G00144, AA87G00017, AA27G00031, AA21G00003, AA31G00163, AA46G00217,
AA44G00429, AA26G00709, AA40G00345, AA26G00496, AA131G00032, AA38G00002, AA29G00231, AA61G00350, AA102G00333, AA26G00520, AA60G00289, AA18G00072, AA2G00132, AA61G00243, AA21G00120, AA32G00257, AA63G00007, AA303G00003, AA102G00158, AA39G00341, AA31G00604, AA44G00328, AA19G00190, AA33G00061, AA1G00049,
AA21G00023, AA34G00026, AA93G00152, AA57G00064, AA15G00092, AA78G00005, AA65G00254, AA11G00109, AA26G00677, AA31G00379, AA57G00514, AA26G00390, AA39G00374, AA78G00011, AA87G00364, AA106G00010, AA29G00268, AA56G00047, AA19G00321, AA39G00218, AA255G00008, AA47G00016, AA32G00923, AA9G00190, AA21G00350,
AA53G01363, AA6G00074, AA26G00346, AA40G00394, AA129G00011, AA6G00228, AA53G00478, AA9G00001, AA18G00054, AA12G00113, AA312G00009, AA347G00002, AA114G00011, AA69G00007, AA61G00101, AA17G00010, AA87G00087, AA131G00045, AA31G00046, AA31G00428, AA38G00014, AA13G00135, AA13G00149, AA8G00153, AA39G00252,
AA54G00063, AA26G00366, AA40G00037, AA31G00204, AA26G00280, AA604G00001, AA30G00010, AA123G00163, AA95G00007, AA39G00055, AA47G00008, AA53G00758, AA52G00033, AA54G00111, AA68G00023
